Anaplerotic Reactions in Criblamydia sequanensis CRIB 18
Subsystem of EMBL GEMs Criblamydia sequanensis CRIB 18, a genome-scale metabolic model of Criblamydia sequanensis CRIB 18. It holds 6 reactions and 4 genes.
The model file names no subsystems; reactions are grouped by the subsystem or pathway that their identifiers have in BiGG, VMH, KEGG or MetaCyc, so a group may be only a fragment of its pathway.

1. Isocitrate lyase (ICL), EC 4.1.3.1
   Isocitrate → Glyoxylate + Succinate  (cytosol)
   Genes: WP_041017465.1

2. Malate synthase (MALS), EC 2.3.3.9
   Acetyl-CoA + Glyoxylate + H2O → CoA + H+ + L-Malate  (cytosol)
   Genes: WP_053331820.1

3. Malic enzyme (NAD) (ME1), EC 1.1.1.39
   L-Malate + NAD+ → CO2 + NADH + Pyruvate  (cytosol)
   Genes: WP_041017603.1

4. Malic enzyme (NADP) (ME2), EC 1.1.1.40
   L-Malate + NADP+ → CO2 + NADPH + Pyruvate  (cytosol)
   Genes: WP_041017603.1

5. Inorganic triphosphatase (PPA2), EC 3.6.1.25
   H2O + Inorganic triphosphate → H+ + Phosphate + Diphosphate  (cytosol)

6. Phosphoenolpyruvate carboxykinase (PPCK), EC 4.1.1.49
   ATP + Oxaloacetate → ADP + CO2 + Phosphoenolpyruvate  (cytosol)
   Genes: WP_053331979.1

Genes: WP_041017465.1, WP_053331820.1, WP_041017603.1, WP_053331979.1